Regulon: PH01000030G0050 targets
Species: Phyllostachys heterocycla
Database: PlantRegMap
Method: promoter scan with the factor's binding motif, no further support

Genes with the motif in their promoter (1015):
PH01000000G0960, PH01000000G1330, PH01000000G2620, PH01000000G3540, PH01000000G3700, PH01000002G0640, PH01000002G2710, PH01000002G4280, PH01000004G0220, PH01000004G0240, PH01000004G1720, PH01000005G0960, PH01000005G1390, PH01000005G2890, PH01000006G3240, PH01000008G1030, PH01000008G1510, PH01000009G1900, PH01000010G0990, PH01000010G2990, PH01000010G3080, PH01000011G2810, PH01000012G0160, PH01000013G0290, PH01000013G2480,
PH01000014G0210, PH01000014G0560, PH01000014G1170, PH01000015G0080, PH01000015G2470, PH01000017G1220, PH01000019G2400, PH01000020G0120, PH01000020G1380, PH01000020G1620, PH01000021G0800, PH01000021G1320, PH01000022G1000, PH01000022G1910, PH01000025G1090, PH01000026G2010, PH01000027G0400, PH01000028G0380, PH01000028G2600, PH01000029G2170, PH01000030G1340, PH01000031G0750, PH01000031G0760, PH01000031G1760, PH01000032G2010,
PH01000034G1340, PH01000035G0620, PH01000036G1260, PH01000036G1560, PH01000038G0110, PH01000038G1140, PH01000039G0530, PH01000041G0310, PH01000041G1650, PH01000042G1230, PH01000042G2270, PH01000044G0090, PH01000044G0380, PH01000044G1140, PH01000045G0230, PH01000045G1570, PH01000046G0010, PH01000046G0140, PH01000048G1370, PH01000049G0060, PH01000049G1940, PH01000049G2290, PH01000050G1790, PH01000054G0380, PH01000054G0640,
PH01000056G0270, PH01000056G1510, PH01000057G0130, PH01000057G1110, PH01000057G1550, PH01000062G0230, PH01000064G1600, PH01000065G0400, PH01000065G0670, PH01000066G0660, PH01000068G0760, PH01000068G1440, PH01000070G0050, PH01000070G1130, PH01000070G1470, PH01000071G1510, PH01000072G0640, PH01000072G1310, PH01000074G1160, PH01000078G0190, PH01000078G0530, PH01000078G0680, PH01000078G0700, PH01000078G0860, PH01000078G1720,
PH01000079G1620, PH01000080G0110, PH01000080G0600, PH01000082G0580, PH01000083G1220, PH01000083G1250, PH01000083G1370, PH01000083G1460, PH01000084G0990, PH01000086G0290, PH01000086G0840, PH01000087G0190, PH01000087G1070, PH01000087G1080, PH01000087G1730, PH01000087G1820, PH01000091G1300, PH01000093G0840, PH01000093G1390, PH01000095G0180, PH01000095G0540, PH01000095G0830, PH01000096G0390, PH01000099G0990, PH01000101G0430,
PH01000101G0570, PH01000102G0770, PH01000103G1680, PH01000106G1130, PH01000108G1240, PH01000110G1100, PH01000111G1510, PH01000112G1060, PH01000113G0080, PH01000113G0190, PH01000115G1020, PH01000115G1320, PH01000116G1270, PH01000117G0540, PH01000119G0990, PH01000119G1000, PH01000121G0740, PH01000122G0280, PH01000123G0910, PH01000124G1110, PH01000129G1420, PH01000130G1300, PH01000131G0440, PH01000132G0180, PH01000133G0320,
PH01000133G1190, PH01000134G0820, PH01000135G0290, PH01000135G1340, PH01000138G0180, PH01000140G0500, PH01000142G1570, PH01000143G1390, PH01000144G0920, PH01000144G1010, PH01000144G1200, PH01000145G1080, PH01000145G1240, PH01000145G1450, PH01000145G1480, PH01000146G0460, PH01000146G0900, PH01000147G1310, PH01000150G1070, PH01000152G1100, PH01000154G0630, PH01000155G0900, PH01000157G0650, PH01000158G0550, PH01000162G1160,
PH01000162G1360, PH01000164G1140, PH01000165G0390, PH01000169G0330, PH01000171G0530, PH01000173G0200, PH01000173G0210, PH01000174G1260, PH01000176G0430, PH01000176G1170, PH01000178G0110, PH01000178G1160, PH01000180G1010, PH01000180G1380, PH01000181G0680, PH01000183G0280, PH01000183G0320, PH01000183G0350, PH01000185G1010, PH01000190G1360, PH01000192G0950, PH01000192G0980, PH01000192G1330, PH01000193G0960, PH01000194G0280,
PH01000195G0910, PH01000197G1150, PH01000201G0400, PH01000203G0150, PH01000203G0610, PH01000207G0080, PH01000207G1210, PH01000209G0120, PH01000210G1070, PH01000212G0990, PH01000224G0170, PH01000224G0780, PH01000232G0130, PH01000233G0290, PH01000235G0230, PH01000235G0680, PH01000235G0770, PH01000237G1250, PH01000239G0370, PH01000243G0550, PH01000243G1050, PH01000244G0450, PH01000245G0870, PH01000246G0180, PH01000247G0550,
PH01000247G1150, PH01000254G0340, PH01000254G1080, PH01000256G0260, PH01000258G0170, PH01000258G0900, PH01000259G0540, PH01000259G0640, PH01000262G0280, PH01000263G0980, PH01000264G0610, PH01000265G0020, PH01000265G0370, PH01000266G0160, PH01000266G1270, PH01000267G0430, PH01000268G0540, PH01000270G1150, PH01000271G0230, PH01000272G0090, PH01000272G0710, PH01000278G0200, PH01000280G1140, PH01000282G0550, PH01000285G0760,
PH01000286G0140, PH01000286G0770, PH01000286G0880, PH01000287G1050, PH01000287G1090, PH01000287G1210, PH01000288G0540, PH01000289G0490, PH01000289G0910, PH01000289G1080, PH01000290G0440, PH01000291G0150, PH01000297G0140, PH01000298G1040, PH01000299G0820, PH01000300G0110, PH01000300G0530, PH01000300G0640, PH01000301G0590, PH01000301G0870, PH01000303G0730, PH01000312G0800, PH01000312G1120, PH01000314G0540, PH01000315G0350,
PH01000316G0950, PH01000319G0230, PH01000320G0050, PH01000320G0640, PH01000320G0990, PH01000321G0370, PH01000322G0410, PH01000322G0740, PH01000323G0500, PH01000324G0830, PH01000326G0160, PH01000327G0480, PH01000328G0570, PH01000328G0650, PH01000331G1130, PH01000332G0520, PH01000332G0530, PH01000335G0770, PH01000337G0560, PH01000338G0420, PH01000341G0610, PH01000341G0880, PH01000341G0890, PH01000342G0580, PH01000343G0490,
PH01000344G0180, PH01000345G0270, PH01000345G0780, PH01000345G0840, PH01000346G0160, PH01000347G0130, PH01000347G1380, PH01000348G0970, PH01000352G0040, PH01000352G0170, PH01000353G0570, PH01000354G0190, PH01000355G0290, PH01000355G0970, PH01000359G0290, PH01000361G0770, PH01000363G0960, PH01000363G1010, PH01000364G1140, PH01000368G0970, PH01000371G0540, PH01000373G0550, PH01000379G0560, PH01000380G0220, PH01000381G0050,
PH01000381G0510, PH01000383G0420, PH01000383G0480, PH01000384G0310, PH01000385G0180, PH01000386G1020, PH01000387G0600, PH01000388G0640, PH01000392G0500, PH01000393G0840, PH01000394G0340, PH01000394G0800, PH01000406G0370, PH01000407G0980, PH01000408G0180, PH01000409G0780, PH01000412G0320, PH01000416G0980, PH01000417G1150, PH01000425G0550, PH01000430G0330, PH01000430G0350, PH01000432G0850, PH01000434G0740, PH01000436G0400,
PH01000439G1090, PH01000440G0850, PH01000444G0090, PH01000445G0620, PH01000447G0780, PH01000448G0590, PH01000448G0740, PH01000450G0700, PH01000451G0070, PH01000457G0170, PH01000457G0550, PH01000462G0060, PH01000463G0730, PH01000468G0130, PH01000468G0770, PH01000469G0510, PH01000474G0440, PH01000481G0070, PH01000483G0380, PH01000487G0740, PH01000492G0110, PH01000492G0220, PH01000496G0220, PH01000496G0330, PH01000500G0540,
PH01000502G0600, PH01000502G0660, PH01000503G0850, PH01000509G0580, PH01000509G0720, PH01000511G0220, PH01000512G0130, PH01000523G0560, PH01000523G0700, PH01000524G0490, PH01000530G0880, PH01000533G0520, PH01000533G0920, PH01000535G0420, PH01000537G0710, PH01000548G0750, PH01000552G0430, PH01000556G0940, PH01000562G0750, PH01000563G0930, PH01000567G0300, PH01000568G0340, PH01000570G0160, PH01000575G0120, PH01000583G0440,
PH01000584G0130, PH01000585G0370, PH01000585G0800, PH01000591G0710, PH01000592G0720, PH01000596G0230, PH01000598G0680, PH01000599G0060, PH01000603G0510, PH01000604G0700, PH01000606G0430, PH01000607G0660, PH01000608G0040, PH01000608G0120, PH01000612G0220, PH01000612G0270, PH01000623G0180, PH01000627G0650, PH01000632G0580, PH01000634G0630, PH01000637G0470, PH01000639G0210, PH01000639G0510, PH01000642G0140, PH01000643G0470,
PH01000645G0040, PH01000646G0640, PH01000650G0190, PH01000650G0450, PH01000652G0130, PH01000656G0690, PH01000657G0610, PH01000662G0550, PH01000664G0450, PH01000668G0390, PH01000677G0470, PH01000680G0290, PH01000680G0400, PH01000683G0330, PH01000689G0700, PH01000697G0130, PH01000697G0140, PH01000697G0530, PH01000700G0120, PH01000705G0540, PH01000706G0030, PH01000706G0240, PH01000706G0500, PH01000708G0760, PH01000716G0300,
PH01000716G0520, PH01000723G0680, PH01000724G0490, PH01000725G0030, PH01000733G0260, PH01000734G0320, PH01000736G0120, PH01000736G0200, PH01000740G0160, PH01000740G0230, PH01000749G0070, PH01000749G0620, PH01000749G0800, PH01000753G0340, PH01000754G0620, PH01000761G0640, PH01000762G0770, PH01000768G0220, PH01000770G0270, PH01000771G0270, PH01000775G0560, PH01000779G0290, PH01000780G0510, PH01000780G0670, PH01000781G0690,
PH01000786G0640, PH01000800G0400, PH01000803G0040, PH01000808G0320, PH01000809G0600, PH01000812G0410, PH01000812G0450, PH01000814G0740, PH01000820G0440, PH01000822G0090, PH01000822G0290, PH01000822G0550, PH01000823G0440, PH01000825G0670, PH01000826G0550, PH01000826G0830, PH01000828G0220, PH01000836G0540, PH01000853G0090, PH01000853G0120, PH01000855G0150, PH01000855G0420, PH01000855G0430, PH01000856G0030, PH01000856G0550,
PH01000857G0540, PH01000859G0170, PH01000868G0050, PH01000875G0300, PH01000878G0460, PH01000880G0120, PH01000881G0130, PH01000883G0110, PH01000883G0620, PH01000887G0320, PH01000892G0080, PH01000901G0140, PH01000904G0020, PH01000905G0070, PH01000914G0720, PH01000915G0570, PH01000916G0360, PH01000920G0080, PH01000922G0480, PH01000924G0630, PH01000926G0600, PH01000931G0460, PH01000931G0470, PH01000931G0600, PH01000933G0440,
PH01000936G0050, PH01000941G0100, PH01000942G0010, PH01000944G0090, PH01000945G0120, PH01000950G0510, PH01000955G0520, PH01000955G0570, PH01000961G0430, PH01000963G0230, PH01000969G0330, PH01000969G0340, PH01000974G0460, PH01000981G0170, PH01000986G0460, PH01000986G0500, PH01000990G0270, PH01000990G0440, PH01000991G0140, PH01000998G0220, PH01000998G0310, PH01000999G0660, PH01001006G0170, PH01001008G0250, PH01001008G0510,
PH01001009G0710, PH01001015G0560, PH01001026G0730, PH01001031G0140, PH01001037G0060, PH01001038G0420, PH01001046G0310, PH01001050G0390, PH01001050G0580, PH01001056G0390, PH01001057G0380, PH01001058G0130, PH01001058G0540, PH01001063G0380, PH01001067G0320, PH01001070G0330, PH01001075G0100, PH01001080G0230, PH01001083G0270, PH01001083G0400, PH01001083G0600, PH01001090G0490, PH01001090G0640, PH01001099G0110, PH01001101G0300,
PH01001103G0240, PH01001111G0150, PH01001117G0440, PH01001119G0210, PH01001125G0310, PH01001125G0420, PH01001127G0450, PH01001129G0570, PH01001137G0180, PH01001144G0260, PH01001158G0320, PH01001159G0360, PH01001166G0570, PH01001167G0570, PH01001171G0120, PH01001171G0150, PH01001173G0200, PH01001177G0570, PH01001178G0310, PH01001181G0320, PH01001185G0030, PH01001186G0310, PH01001194G0420, PH01001195G0300, PH01001212G0190,
PH01001214G0380, PH01001215G0340, PH01001219G0420, PH01001222G0140, PH01001226G0550, PH01001228G0390, PH01001235G0160, PH01001239G0420, PH01001239G0620, PH01001245G0310, PH01001248G0350, PH01001249G0120, PH01001258G0050, PH01001268G0460, PH01001269G0070, PH01001274G0330, PH01001281G0320, PH01001285G0370, PH01001285G0390, PH01001298G0150, PH01001299G0250, PH01001303G0100, PH01001304G0330, PH01001309G0030, PH01001309G0230,
PH01001313G0320, PH01001314G0550, PH01001328G0130, PH01001328G0350, PH01001329G0070, PH01001329G0110, PH01001332G0120, PH01001342G0420, PH01001357G0040, PH01001359G0130, PH01001378G0110, PH01001379G0190, PH01001388G0110, PH01001391G0160, PH01001391G0440, PH01001393G0480, PH01001405G0460, PH01001410G0050, PH01001414G0030, PH01001415G0110, PH01001420G0140, PH01001425G0140, PH01001425G0400, PH01001428G0280, PH01001429G0390,
PH01001439G0160, PH01001443G0400, PH01001443G0490, PH01001446G0050, PH01001453G0210, PH01001472G0070, PH01001473G0180, PH01001480G0380, PH01001484G0280, PH01001487G0020, PH01001491G0060, PH01001492G0150, PH01001493G0480, PH01001502G0060, PH01001506G0150, PH01001511G0140, PH01001513G0100, PH01001513G0210, PH01001517G0140, PH01001523G0110, PH01001537G0250, PH01001538G0080, PH01001543G0480, PH01001544G0320, PH01001552G0080,
PH01001556G0190, PH01001558G0110, PH01001565G0300, PH01001580G0440, PH01001587G0110, PH01001590G0050, PH01001590G0270, PH01001591G0190, PH01001604G0080, PH01001604G0360, PH01001608G0180, PH01001618G0340, PH01001624G0170, PH01001631G0140, PH01001641G0050, PH01001642G0270, PH01001642G0300, PH01001646G0070, PH01001647G0020, PH01001652G0010, PH01001655G0060, PH01001659G0140, PH01001664G0230, PH01001675G0210, PH01001676G0070,
PH01001688G0440, PH01001690G0200, PH01001693G0170, PH01001693G0200, PH01001711G0360, PH01001723G0310, PH01001726G0160, PH01001748G0240, PH01001753G0040, PH01001759G0130, PH01001779G0550, PH01001789G0300, PH01001799G0100, PH01001807G0140, PH01001807G0490, PH01001814G0130, PH01001827G0190, PH01001827G0280, PH01001828G0040, PH01001837G0230, PH01001852G0420, PH01001857G0220, PH01001858G0120, PH01001866G0450, PH01001872G0070,
PH01001878G0200, PH01001910G0450, PH01001912G0140, PH01001915G0080, PH01001920G0170, PH01001937G0150, PH01001940G0250, PH01001946G0210, PH01001957G0320, PH01001962G0180, PH01001971G0300, PH01001975G0240, PH01001983G0300, PH01002002G0020, PH01002003G0080, PH01002010G0100, PH01002011G0330, PH01002028G0020, PH01002035G0220, PH01002043G0050, PH01002060G0210, PH01002064G0120, PH01002066G0080, PH01002082G0110, PH01002088G0090,
PH01002095G0070, PH01002095G0240, PH01002100G0320, PH01002103G0190, PH01002115G0100, PH01002126G0150, PH01002134G0120, PH01002147G0180, PH01002164G0030, PH01002172G0070, PH01002174G0060, PH01002175G0120, PH01002177G0030, PH01002183G0030, PH01002185G0290, PH01002189G0040, PH01002194G0180, PH01002240G0150, PH01002242G0370, PH01002245G0100, PH01002251G0220, PH01002255G0240, PH01002268G0030, PH01002285G0270, PH01002302G0070,
PH01002324G0370, PH01002325G0250, PH01002348G0070, PH01002354G0310, PH01002363G0020, PH01002369G0270, PH01002371G0300, PH01002374G0150, PH01002383G0120, PH01002390G0050, PH01002393G0130, PH01002396G0190, PH01002397G0070, PH01002407G0140, PH01002426G0120, PH01002427G0020, PH01002432G0280, PH01002442G0260, PH01002443G0120, PH01002447G0130, PH01002448G0300, PH01002461G0070, PH01002476G0330, PH01002506G0260, PH01002518G0280,
PH01002527G0180, PH01002560G0030, PH01002578G0050, PH01002604G0050, PH01002606G0030, PH01002612G0270, PH01002615G0190, PH01002624G0190, PH01002627G0250, PH01002632G0250, PH01002645G0290, PH01002648G0060, PH01002649G0190, PH01002650G0300, PH01002652G0240, PH01002665G0130, PH01002675G0150, PH01002685G0270, PH01002698G0220, PH01002699G0010, PH01002704G0080, PH01002705G0090, PH01002706G0030, PH01002711G0120, PH01002725G0140,
PH01002727G0130, PH01002763G0330, PH01002771G0320, PH01002824G0050, PH01002833G0140, PH01002833G0220, PH01002840G0120, PH01002844G0050, PH01002850G0020, PH01002851G0110, PH01002890G0090, PH01002891G0030, PH01002898G0190, PH01002900G0160, PH01002900G0200, PH01002902G0120, PH01002908G0200, PH01002913G0200, PH01002921G0160, PH01002922G0170, PH01002946G0060, PH01002956G0040, PH01002959G0020, PH01003016G0230, PH01003023G0160,
PH01003048G0090, PH01003064G0170, PH01003064G0210, PH01003096G0100, PH01003123G0070, PH01003154G0180, PH01003174G0240, PH01003191G0030, PH01003195G0230, PH01003207G0090, PH01003211G0130, PH01003240G0030, PH01003244G0070, PH01003247G0010, PH01003251G0130, PH01003264G0110, PH01003269G0080, PH01003297G0100, PH01003308G0210, PH01003309G0050, PH01003322G0270, PH01003327G0030, PH01003328G0010, PH01003342G0040, PH01003355G0250,
PH01003363G0150, PH01003366G0170, PH01003367G0200, PH01003370G0010, PH01003371G0130, PH01003382G0200, PH01003394G0190, PH01003402G0130, PH01003422G0200, PH01003425G0070, PH01003428G0130, PH01003433G0110, PH01003446G0140, PH01003460G0030, PH01003465G0120, PH01003475G0070, PH01003488G0030, PH01003491G0180, PH01003492G0210, PH01003504G0220, PH01003518G0190, PH01003522G0180, PH01003579G0150, PH01003582G0150, PH01003585G0020,
PH01003618G0060, PH01003632G0100, PH01003658G0160, PH01003664G0130, PH01003664G0140, PH01003679G0080, PH01003725G0090, PH01003774G0090, PH01003794G0210, PH01003816G0070, PH01003834G0170, PH01003869G0060, PH01003885G0100, PH01003907G0020, PH01003948G0070, PH01003962G0170, PH01003970G0090, PH01003981G0140, PH01004002G0020, PH01004006G0080, PH01004022G0080, PH01004034G0090, PH01004060G0040, PH01004066G0100, PH01004078G0140,
PH01004084G0080, PH01004090G0100, PH01004096G0010, PH01004097G0030, PH01004134G0090, PH01004173G0100, PH01004246G0080, PH01004271G0030, PH01004288G0150, PH01004292G0050, PH01004295G0100, PH01004445G0050, PH01004448G0020, PH01004452G0080, PH01004459G0060, PH01004461G0140, PH01004497G0040, PH01004589G0010, PH01004629G0030, PH01004668G0070, PH01004691G0100, PH01004706G0090, PH01004727G0150, PH01004739G0010, PH01004821G0050,
PH01004834G0080, PH01004864G0030, PH01004868G0120, PH01004890G0060, PH01004912G0050, PH01004930G0010, PH01004931G0020, PH01004976G0090, PH01005033G0090, PH01005035G0020, PH01005057G0010, PH01005172G0110, PH01005176G0030, PH01005177G0110, PH01005177G0120, PH01005226G0080, PH01005292G0070, PH01005328G0020, PH01005347G0090, PH01005374G0050, PH01005377G0020, PH01005393G0010, PH01005416G0050, PH01005460G0120, PH01005485G0060,
PH01005626G0040, PH01005678G0010, PH01005794G0050, PH01005855G0010, PH01005959G0040, PH01005966G0040, PH01005993G0030, PH01006076G0030, PH01006089G0040, PH01006123G0050, PH01006220G0080, PH01006302G0070, PH01006359G0060, PH01006376G0030, PH01006649G0050, PH01006899G0010, PH01007064G0020, PH01007103G0020, PH01007341G0010, PH01007343G0030, PH01007347G0030, PH01007831G0010, PH01012102G0010, PH01016771G0010, PH01018897G0010,
PH01019809G0010, PH01027760G0010, PH01031446G0010, PH01063137G0010, PH01075898G0010, PH01081018G0010, PH01082819G0010, PH01088584G0010, PH01089721G0010, PH01089942G0010, PH01125096G0010, PH01155022G0010, PH01164434G0010, PH01171633G0010, PH01260580G0010
